Type X secretion system in Marinilongibacter aquaticus YYF0007

Genome GCF_020149935.1 (Bacteroidota); 2 of 6 orthologous groups present.

- ChiX, Type X secretion system peptidoglycan hydrolase component ChiX (COG6078): LAG90_RS15600 (WP_261448982.1, 190 aa)
- ZliS, Type X secretion system component, combines lysozyme-like N-acetylmuramidase GH108 and peptidoglycan hydrolase domains (COG3926): LAG90_RS01020 (WP_261450364.1, 193 aa)
Not found in this genome: ChiW (COG6077), ChiY (COG6079), ChiZ (COG6080), LydA (COG6081)
